Polypeptide chain elongation in Chitinophaga niabensis

Class: Protein biosynthesis. Proteins placed by automatic annotation (unreviewed entries).

Other members. Genes: efp (SAMN04488055_2979, A0A1N6GU40)
